Target: Klrc2
Organism: Mus musculus (translated from human by orthology)
Identifier: Q9WTJ9

Regulation collected from pathway and interaction resources:
- H2-D1 (H-2 class I histocompatibility antigen, D-D alpha chain) activates Klrc2 [CellTalkDB, Fantom5, HINT, HPMR, Ramilowski2015, SIGNOR, Wang, connectomeDB2020, iTALK; PMID 9295021, 18332182, 18448674, 9560253]
- H2-D1 (H-2 class I histocompatibility antigen, alpha chain (Fragment)) activates Klrc2 [CellTalkDB, Fantom5, HINT, HPMR, Ramilowski2015, SIGNOR, Wang, connectomeDB2020, iTALK; PMID 9295021, 18332182, 18448674, 9560253]
- H2-D1 (H-2 class I histocompatibility antigen, D-K alpha chain) activates Klrc2 [CellTalkDB, Fantom5, HINT, HPMR, Ramilowski2015, SIGNOR, Wang, connectomeDB2020, iTALK; PMID 9295021, 18332182, 18448674, 9560253]
- H2-D1 (H-2 class I histocompatibility antigen, D-B alpha chain) activates Klrc2 [CellTalkDB, Fantom5, HINT, HPMR, Ramilowski2015, SIGNOR, Wang, connectomeDB2020, iTALK; PMID 9295021, 18332182, 18448674, 9560253]
- H2-D1 (H-2 class I histocompatibility antigen, D-P alpha chain) activates Klrc2 [CellTalkDB, Fantom5, HINT, HPMR, Ramilowski2015, SIGNOR, Wang, connectomeDB2020, iTALK; PMID 9295021, 18332182, 18448674, 9560253]
- H2-Q10 (H-2 class I histocompatibility antigen, Q10 alpha chain) activates Klrc2 [CellTalkDB, Fantom5, HINT, HPMR, Ramilowski2015, SIGNOR, Wang, connectomeDB2020, iTALK; PMID 9295021, 18332182, 18448674, 9560253]
- H2-Q7 (H-2 class I histocompatibility antigen, Q7 alpha chain) activates Klrc2 [CellTalkDB, Fantom5, HINT, HPMR, Ramilowski2015, SIGNOR, Wang, connectomeDB2020, iTALK; PMID 9295021, 18332182, 18448674, 9560253]
- H2-T23 (H-2 class I histocompatibility antigen, D-37 alpha chain) activates Klrc2 [CellChatDB, CellPhoneDB, CellTalkDB, Fantom5, HINT, HPMR, HPRD, Ramilowski2015, STRING, Wang, connectomeDB2020, iTALK; PMID 24223577, 18332182, 18448674, 9486650]
- H2-T5 activates Klrc2 [CellTalkDB, Fantom5, HINT, HPMR, Ramilowski2015, SIGNOR, Wang, connectomeDB2020, iTALK; PMID 9295021, 18332182, 18448674, 9560253]
- B2m (Beta-2-microglobulin) acts on Klrc2 [CellTalkDB, Fantom5, InnateDB, Reactome, STRING, iTALK; PMID 32196115, 18083576, 18448674]
- Signalling regulators without a cited paper, each activates Klrc2: Cebpb, Esr1, H2-M3, H2-Q1, H2-Q2, Hsf2, Jun [Wang]
- Esr1 (Estrogen receptor) induces transcription of Klrc2 [ExTRI, NTNU.Curated; PMID 17395694]
- Gata3 (Trans-acting T-cell-specific transcription factor GATA-3) induces transcription of Klrc2 [ExTRI, HTRI, HTRIdb, NTNU.Curated, DoRothEA confidence D; PMID 15699146]
- Binding partners, no direction known: Clec2d [HuRI, IntAct; PMID 32296183]; Clec2e [HuRI, IntAct; PMID 32296183]; Clec2f [HuRI, IntAct; PMID 32296183]; Clec2h [HuRI, IntAct; PMID 32296183]; Emp3 [HuRI, IntAct; PMID 32296183]; Klrd1 [BioGRID, HINT, HPMR, HPRD, InnateDB, IntAct, Lit-BM-17, Wang; PMID 9034158, 16237464, 18083576, 18332182, 18448674, 8943374, 9486650, 10201920, 9485206, 32575403, 10320637]; Mal [HuRI, IntAct; PMID 25416956, 32296183]; Pmp22 [HuRI, IntAct; PMID 25416956, 32296183]; Tyrobp [HPRD, SPIKE, Wang; PMID 10201920, 19254476]